One carbon pool by folate in unclassified Clostridiales 5 (metagenomic species pangenome msp_0317)
Subsystem of Gut microbiome atlas model msp_0317, a genome-scale metabolic model of unclassified Clostridiales 5 (metagenomic species pangenome msp_0317). It holds 16 reactions.
The model file names no subsystems; reactions are grouped by the subsystem or pathway that their identifiers have in BiGG, VMH, KEGG or MetaCyc, so a group may be only a fragment of its pathway.

1. 5,6,7,8-Tetrahydrofolate:NAD+ oxidoreductase (rxn00684), EC 1.5.1.3
   NADH + H+ + Dihydrofolate -> NAD + Tetrahydrofolate  (cytosol)

2. Formate:tetrahydrofolate ligase (ADP-forming) (rxn00690), EC 3.5.4.9, 6.3.4.3
   ATP + Formate + Tetrahydrofolate -> ADP + Phosphate + 10-Formyltetrahydrofolate  (cytosol)

3. 5,10-Methenyltetrahydrofolate 5-hydrolase(decyclizing) (rxn01211), EC 3.5.4.9, 6.3.4.3
   H2O + 5-10-Methenyltetrahydrofolate <-> H+ + 10-Formyltetrahydrofolate  (cytosol)

4. 10-Formyltetrahydrofolate:L-methionyl-tRNA N-formyltransferase (rxn06538), EC 2.1.2.9
   10-Formyltetrahydrofolate + L-Methionyl-tRNA -> H+ + Tetrahydrofolate + N-Formylmethionyl-tRNA  (cytosol)

5. dihydrofolate reductase (rxn12649), EC 1.5.1.3
   2 NADP + Tetrahydrofolate -> 2 NADPH + 2 H+ + Folate  (cytosol)

6. 5,6,7,8-Tetrahydrofolate:NAD+ oxidoreductase (rxn14120), EC 1.5.1.3
   2 NAD + Tetrahydrofolate <-> 2 NADH + 2 H+ + Folate  (cytosol)

7. 5,6,7,8-Tetrahydrofolate:NADP+ oxidoreductase (rxn00686), EC 1.5.1.3
   NADPH + H+ + Dihydrofolate -> NADP + Tetrahydrofolate  (cytosol)

8. 5,10-methylenetetrahydrofolate:NADP+ oxidoreductase (rxn00907), EC 1.5.1.5
   NADP + 5-10-Methylenetetrahydrofolate <-> NADPH + 5-10-Methenyltetrahydrofolate  (cytosol)

9. rxn03005, EC 2.1.2.2
   H2O + 5-10-Methenyltetrahydrofolate + GAR -> 2 H+ + Tetrahydrofolate + N-Formyl-GAR  (cytosol)

10. 5-methyltetrahydrofolate:NADP+ oxidoreductase (rxn00910), EC 1.5.1.20, 1.7.99.5
   NADPH + H+ + 5-10-Methylenetetrahydrofolate -> NADP + 5-Methyltetrahydrofolate  (cytosol)

11. Dihydrofolate:NAD+ oxidoreductase (rxn01601), EC 1.5.1.3
   NAD + Dihydrofolate -> NADH + H+ + Folate  (cytosol)

12. Dihydrofolate:NADP+ oxidoreductase (rxn01602), EC 1.5.1.3
   NADP + Dihydrofolate -> NADPH + H+ + Folate  (cytosol)

13. 5-Formyltetrahydrofolate cyclo-ligase (ADP-forming) (rxn01653), EC 6.3.3.2
   ATP + 5-Formyltetrahydrofolate -> ADP + Phosphate + 5-10-Methenyltetrahydrofolate  (cytosol)

14. 5-Formiminotetrahydrofolate ammonia-lyase (cyclizing) (rxn01654), EC 4.3.1.4
   2 H+ + 5-Formiminotetrahydrofolate -> NH3 + 5-10-Methenyltetrahydrofolate  (cytosol)

15. 5-Formyltetrahydrofolate:L-glutamate N-formiminotransferase (rxn02283), EC 2.1.2.5
   L-Glutamate + 5-Formyltetrahydrofolate -> H+ + Tetrahydrofolate + N-Formyl-L-glutamate  (cytosol)

16. 5-methyltetrahydrofolate:NAD+ oxidoreductase (rxn04954), EC 1.5.1.20
   NADH + H+ + 5-10-Methylenetetrahydrofolate -> NAD + 5-Methyltetrahydrofolate  (cytosol)